N(7)-methylguanine-tRNA biosynthesis in Roseobacter cerasinus

Class: tRNA modification. Proteins placed by automatic annotation (unreviewed entries).

Member: tRNA (guanine(46)-N(7))-methyltransferase (EC 2.1.1.33). Genes: trmB (So717_30910, A0A640VSH0)
  guanosine(46) in tRNA + S-adenosyl-L-methionine = N(7)-methylguanosine(46) in tRNA + S-adenosyl-L-homocysteine [RHEA:42708]
